Gluconeogenesis in Haloarcula quadrata

Class: Carbohydrate biosynthesis. Proteins placed by automatic annotation (unreviewed entries).

Member: pyruvate, water dikinase (EC 2.7.9.2). Genes: BDK61_2930 (A0A495R895)
  pyruvate + ATP + H2O = phosphoenolpyruvate + AMP + phosphate + 2 H(+) [RHEA:11364]
Member: glucose-6-phosphate isomerase (EC 5.3.1.9). Genes: pgi (BDK61_3536, A0A495RA29)
  alpha-D-glucose 6-phosphate = beta-D-fructose 6-phosphate [RHEA:11816]
Member: triose-phosphate isomerase (EC 5.3.1.1). Genes: tpiA (BDK61_1442, A0A495R540)
  D-glyceraldehyde 3-phosphate = dihydroxyacetone phosphate [RHEA:18585]
